Solute transport > channels > anion channel (SLAC)
Brassica rapa, MapMan bin assignment (PLAZA 5.0)

Identifier: 24.3.10
Parent bin: Solute transport > channels

Genes assigned to this bin (9):
BraA06t24101Z, BraA03t14829Z, BraA08t33986Z, BraA01t01877Z, BraA09t36953Z, BraA09t36314Z, BraA09t37282Z, BraA09t37283Z, BraA02t09025Z
